Organism: Eucalyptus grandis
Source: MapMan bin assignment (PLAZA 5.0)

Bridging factor (2):
Eucgr.L03061, LOC104419172

Retrotranslocase (5):
LOC104449902, Eucgr.L03015, LOC104436269, LOC104445722, Eucgr.L03016

MapMan bin: Protein homeostasis > ubiquitin-proteasome system > membrane-associated protein degradation > ER-associated protein degradation (ERAD) > substrate extraction
Identifier: 19.2.4.2.2
Parent bin: Protein homeostasis > ubiquitin-proteasome system > membrane-associated protein degradation > ER-associated protein degradation (ERAD)
Child terms with annotated genes: Protein homeostasis > ubiquitin-proteasome system > membrane-associated protein degradation > ER-associated protein degradation (ERAD) > substrate extraction > substrate-to-CDC48 bridging factor (PUX1) (2); Protein homeostasis > ubiquitin-proteasome system > membrane-associated protein degradation > ER-associated protein degradation (ERAD) > substrate extraction > membrane protein retrotranslocase (DFM1) (5)
